Organism: Plasmodium falciparum

Inferred computationally, by protein orthology, from the curated human pathway; names of forms and residue numbers follow that pathway's proteins.

Steps (the source gives no order):

Step 1: PAQR3 binds inactive RAFs
Reaction: inactive RAFs [cytosol] + PAQR3 (PF3D7_1455400) [Golgi membrane] => PAQR3:inactive RAFs [Golgi membrane]
Where:
  inactive RAFs = any of Homologues of p-S259,S621-RAF1, Homologues of p-S214,S582 ARAF, Homologues of p-S365,S446,S729 BRAF
  Homologues of p-S259,S621-RAF1 = any of p-S259,S621-RAF1 (PF3D7_0623800), p-S259,S621-RAF1 (PF3D7_1349300), p-S259,S621-RAF1 (pTKL)
  p-S259,S621-RAF1 (PF3D7_0623800): with O-phospho-L-serine at 259, O-phospho-L-serine at 621
  p-S259,S621-RAF1 (PF3D7_1349300): with O-phospho-L-serine at 259, O-phospho-L-serine at 621
  p-S259,S621-RAF1 (pTKL): with O-phospho-L-serine at 259, O-phospho-L-serine at 621
  Homologues of p-S214,S582 ARAF = any of p-S214,S582 ARAF (PF3D7_0623800), p-S214,S582 ARAF (PF3D7_1349300), p-S214,S582 ARAF (pTKL)
  p-S214,S582 ARAF (PF3D7_0623800): with O-phospho-L-serine at 214, O-phospho-L-serine at 582
  p-S214,S582 ARAF (PF3D7_1349300): with O-phospho-L-serine at 214, O-phospho-L-serine at 582
  p-S214,S582 ARAF (pTKL): with O-phospho-L-serine at 214, O-phospho-L-serine at 582
  Homologues of p-S365,S446,S729 BRAF = any of p-S365,S446,S729 BRAF (PF3D7_0623800), p-S365,S446,S729 BRAF (PF3D7_1349300), p-S365,S446,S729 BRAF (pTKL)
  p-S365,S446,S729 BRAF (PF3D7_0623800): with O-phospho-L-serine at 365, O-phospho-L-serine at 446, O-phospho-L-serine at 729
  p-S365,S446,S729 BRAF (PF3D7_1349300): with O-phospho-L-serine at 365, O-phospho-L-serine at 446, O-phospho-L-serine at 729
  p-S365,S446,S729 BRAF (pTKL): with O-phospho-L-serine at 365, O-phospho-L-serine at 446, O-phospho-L-serine at 729
  PAQR3:inactive RAFs = complex of inactive RAFs, PAQR3 (PF3D7_1455400)
References, PMID: 17724343, 18547165, 18515281

Step 2: BRAP binds KSR1:MARK3
Reaction: KSR1:MARK3 + BRAP (PF3D7_0521300) => BRAP:KSR1:MARK3
Takes place in: cytosol
Where:
  KSR1:MARK3 = complex of MARK3 (PF3D7_1441300), Homologues of KSR1
  Homologues of KSR1 = any of KSR1 (PF3D7_0926300), KSR1 (PF3D7_0211700)
  BRAP:KSR1:MARK3 = complex of KSR1:MARK3, BRAP (PF3D7_0521300)
References, PMID: 14724641, 19091743, 18332145

Step 3: PP5 dephosphorylates RAF1 S338
Reaction: p21RAS:GTP:activated RAF1 homo/heterodimer [plasma membrane] + H2O [cytosol] => p21RAS:GTP:dephosphorylated RAF1 homo/heterodimer [plasma membrane] + Pi [cytosol]
Catalysed by: PPP5C (PF3D7_1355500) [cytosol], protein serine/threonine phosphatase activity (EC 3.1.3.16)
Where:
  p21RAS:GTP:activated RAF1 homo/heterodimer = complex of Homologues of p-S338,Y341,T491,S494,S621 RAF1, 'activator' RAFs, p21 RAS:GTP, YWHAB dimer
  Homologues of p-S338,Y341,T491,S494,S621 RAF1 = any of p-S338,Y341,T491,S494,S621 RAF1 (PF3D7_0623800), p-S338,Y341,T491,S494,S621 RAF1 (PF3D7_1349300), p-S338,Y341,T491,S494,S621 RAF1 (pTKL)
  p-S338,Y341,T491,S494,S621 RAF1 (PF3D7_0623800): with O-phospho-L-serine at 621, O4'-phospho-L-tyrosine at 341, O-phospho-L-serine at 338, O-phospho-L-threonine at 491, O-phospho-L-serine at 494
  p-S338,Y341,T491,S494,S621 RAF1 (PF3D7_1349300): with O-phospho-L-serine at 621, O4'-phospho-L-tyrosine at 341, O-phospho-L-serine at 338, O-phospho-L-threonine at 491, O-phospho-L-serine at 494
  p-S338,Y341,T491,S494,S621 RAF1 (pTKL): with O-phospho-L-serine at 621, O4'-phospho-L-tyrosine at 341, O-phospho-L-serine at 338, O-phospho-L-threonine at 491, O-phospho-L-serine at 494
  'activator' RAFs = any of Homologues of p-S446,S729-BRAF, Homologues of p-S299,S302,T452,T455,S582 ARAF, Homologues of p-S338,Y341,T491,S494,S621 RAF1, Homologues of p-S446,T599,S602,S729 BRAF, Homologues of p-S311,Y602 KSR1
  Homologues of p-S446,S729-BRAF = any of p-S446,S729-BRAF (PF3D7_0623800), p-S446,S729-BRAF (PF3D7_1349300), p-S446,S729-BRAF (pTKL)
  p-S446,S729-BRAF (PF3D7_0623800): with O-phospho-L-serine at 446, O-phospho-L-serine at 729
  p-S446,S729-BRAF (PF3D7_1349300): with O-phospho-L-serine at 446, O-phospho-L-serine at 729
  p-S446,S729-BRAF (pTKL): with O-phospho-L-serine at 446, O-phospho-L-serine at 729
  Homologues of p-S299,S302,T452,T455,S582 ARAF = any of p-S299,S302,T452,T455,S582 ARAF (PF3D7_0623800), p-S299,S302,T452,T455,S582 ARAF (PF3D7_1349300), p-S299,S302,T452,T455,S582 ARAF (pTKL)
  p-S299,S302,T452,T455,S582 ARAF (PF3D7_0623800): with O-phospho-L-serine at 582, O-phospho-L-serine at 299, O4'-phospho-L-tyrosine at 302, O-phospho-L-threonine at 452, O-phospho-L-threonine at 455
  p-S299,S302,T452,T455,S582 ARAF (PF3D7_1349300): with O-phospho-L-serine at 582, O-phospho-L-serine at 299, O4'-phospho-L-tyrosine at 302, O-phospho-L-threonine at 452, O-phospho-L-threonine at 455
  p-S299,S302,T452,T455,S582 ARAF (pTKL): with O-phospho-L-serine at 582, O-phospho-L-serine at 299, O4'-phospho-L-tyrosine at 302, O-phospho-L-threonine at 452, O-phospho-L-threonine at 455
  Homologues of p-S446,T599,S602,S729 BRAF = any of p-S446,T599,S602,S729 BRAF (PF3D7_0623800), p-S446,T599,S602,S729 BRAF (PF3D7_1349300), p-S446,T599,S602,S729 BRAF (pTKL)
  p-S446,T599,S602,S729 BRAF (PF3D7_0623800): with O-phospho-L-serine at 446, O-phospho-L-serine at 729, O-phospho-L-threonine at 599, O-phospho-L-serine at 602
  p-S446,T599,S602,S729 BRAF (PF3D7_1349300): with O-phospho-L-serine at 446, O-phospho-L-serine at 729, O-phospho-L-threonine at 599, O-phospho-L-serine at 602
  p-S446,T599,S602,S729 BRAF (pTKL): with O-phospho-L-serine at 446, O-phospho-L-serine at 729, O-phospho-L-threonine at 599, O-phospho-L-serine at 602
  Homologues of p-S311,Y602 KSR1 = any of p-S311,Y602 KSR1 (PF3D7_0926300), p-S311,Y602 KSR1 (PF3D7_0211700)
  p-S311,Y602 KSR1 (PF3D7_0926300): with O-phospho-L-serine at 311, O4'-phospho-L-tyrosine at 602
  p-S311,Y602 KSR1 (PF3D7_0211700): with O-phospho-L-serine at 311, O4'-phospho-L-tyrosine at 602
  p21 RAS:GTP = complex of GTP, Ghost homologue of mature p21 RAS
  YWHAB dimer = complex of 2 14-3-3I(1-246)
  p21RAS:GTP:dephosphorylated RAF1 homo/heterodimer = complex of 'activator' RAFs, p21 RAS:GTP, Homologues of p-Y341,T491,S494,S621 RAF1, YWHAB dimer
  Homologues of p-Y341,T491,S494,S621 RAF1 = any of p-Y341,T491,S494,S621 RAF1 (PF3D7_0623800), p-Y341,T491,S494,S621 RAF1 (PF3D7_1349300), p-Y341,T491,S494,S621 RAF1 (pTKL)
  p-Y341,T491,S494,S621 RAF1 (PF3D7_0623800): with O-phospho-L-serine at 621, O4'-phospho-L-tyrosine at 341, O-phospho-L-threonine at 491, O-phospho-L-serine at 494
  p-Y341,T491,S494,S621 RAF1 (PF3D7_1349300): with O-phospho-L-serine at 621, O4'-phospho-L-tyrosine at 341, O-phospho-L-threonine at 491, O-phospho-L-serine at 494
  p-Y341,T491,S494,S621 RAF1 (pTKL): with O-phospho-L-serine at 621, O4'-phospho-L-tyrosine at 341, O-phospho-L-threonine at 491, O-phospho-L-serine at 494
References, PMID: 21779496, 16892053

Step 4: PEBP1 binds activated RAF1
Reaction: Q7KQK1 [cytosol] + p21RAS:GTP:activated RAF1 homo/heterodimer [plasma membrane] => p21 RAS:GTP:activated RAF1 homo/heterodimer:PEBP1 [plasma membrane]
Where:
  p21 RAS:GTP:activated RAF1 homo/heterodimer:PEBP1 = complex of Q7KQK1, p21RAS:GTP:activated RAF1 homo/heterodimer
References, PMID: 18294816, 19158341, 10490027, 17097642, 25597358, 10757792

Members (11): 14-3-3I, PF3D7_0211700, PF3D7_0521300, PF3D7_0623800, PF3D7_0926300, PF3D7_1349300, PF3D7_1355500, PF3D7_1441300, PF3D7_1455400, Q7KQK1, pTKL

Name of the pathway: Negative regulation of MAPK pathway
Reactome R-PFA-5675221

Part of: RAF/MAP kinase cascade

References, PMID: 17496916, 21779496, 16892053, 15664191, 19158341, 19219045, 23443682